MapMan bin: RNA processing > organelle machinery > pre-mRNA splicing > plastidial RNA splicing > splicing factor (OTP51)
Species: Pisum sativum
Database: MapMan bin assignment (PLAZA 5.0)
Identifier: 16.11.4.1.4
Parent bin: RNA processing > organelle machinery > pre-mRNA splicing > plastidial RNA splicing

Genes assigned to this bin (1):
- Psat6g001360
